A KEGG organism pathway
Organism: Podarcis muralis (common wall lizard) (Eukaryotes > Animals > Reptiles > Squamata)
Derived from the reference map by orthology, which does not show that the pathway is active here.

Genes:
CDK7 (114606879): cyclin-dependent kinase 7 isoform X1 [K02202; EC 2.7.11.22, 2.7.11.23]
POLE (114586140): DNA polymerase epsilon catalytic subunit A [K02324; EC 2.7.7.7]
POLE2 (114591614): DNA polymerase epsilon subunit 2 isoform X1 [K02325; EC 2.7.7.7]
POLE3 (114590083): DNA polymerase epsilon subunit 3 [K02326; EC 2.7.7.7]
POLD1 (114581708): DNA polymerase delta catalytic subunit isoform X1 [K02327; EC 2.7.7.7]
POLD2 (114585179): DNA polymerase delta subunit 2 [K02328]
POLR2A (114581501): DNA-directed RNA polymerase II subunit RPB1 [K03006; EC 2.7.7.6]
114582287: DNA-directed RNA polymerases I, II, and III subunit RPABC5-like [K03007]
POLR2L (114599491): DNA-directed RNA polymerases I, II, and III subunit RPABC5 isoform X1 [K03007]
POLR2J (114585801): DNA-directed RNA polymerase II subunit RPB11-a [K03008]
POLR2K (114600375): DNA-directed RNA polymerases I, II, and III subunit RPABC4 [K03009]
POLR2B (114587604): DNA-directed RNA polymerase II subunit RPB2 [K03010; EC 2.7.7.6]
POLR2C (114601767): DNA-directed RNA polymerase II subunit RPB3 [K03011]
POLR2D (114597642): DNA-directed RNA polymerase II subunit RPB4 [K03012]
114588495: DNA-directed RNA polymerases I, II, and III subunit RPABC1-like [K03013]
POLR2E (114588501): DNA-directed RNA polymerases I, II, and III subunit RPABC1 [K03013]
114591451: DNA-directed RNA polymerases I, II, and III subunit RPABC1 [K03013]
POLR2F (114605465): DNA-directed RNA polymerases I, II, and III subunit RPABC2 [K03014]
POLR2G (114586746): DNA-directed RNA polymerase II subunit RPB7 isoform X1 [K03015]
POLR2H (114598049): DNA-directed RNA polymerases I, II, and III subunit RPABC3 isoform X1 [K03016]
POLR2I (114603077): DNA-directed RNA polymerase II subunit RPB9 isoform X1 [K03017]
GTF2H1 (114598807): general transcription factor IIH subunit 1 isoform X1 [K03141]
GTF2H2 (114606445): general transcription factor IIH subunit 2 [K03142]
GTF2H3 (114587192): general transcription factor IIH subunit 3 isoform X1 [K03143]
GTF2H4 (114592105): general transcription factor IIH subunit 4 isoform X1 [K03144]
POLD3 (114595524): DNA polymerase delta subunit 3-like [K03504]
114595525: DNA polymerase delta subunit 3-like [K03504]
POLD4 (114602003): DNA polymerase delta subunit 4 [K03505]
POLE4 (114588315): DNA polymerase epsilon subunit 4 [K03506; EC 2.7.7.7]
RBX1 (114605459): E3 ubiquitin-protein ligase RBX1 [K03868; EC 2.3.2.32]
PCNA (114602694): proliferating cell nuclear antigen [K04802]
CCNH (114606767): LOW QUALITY PROTEIN: cyclin-H [K06634]
RPA1 (114585078): replication protein A 70 kDa DNA-binding subunit [K07466]
DDB2 (114595784): DNA damage-binding protein 2 isoform X1 [K10140]
ERCC8 (114606259): DNA excision repair protein ERCC-8 isoform X1 [K10570]
CUL4B (114588799): cullin-4B isoform X1 [K10609]
CUL4A (114596451): cullin-4A [K10609]
DDB1 (114600733): DNA damage-binding protein 1 [K10610]
RPA2 (114603602): replication protein A 32 kDa subunit isoform X1 [K10739]
RPA3 (114607844): replication protein A 14 kDa subunit [K10740]
LIG1 (114581809): DNA ligase 1 isoform X1 [K10747; EC 6.5.1.1, 6.5.1.6, 6.5.1.7]
RFC1 (114604762): replication factor C subunit 1 isoform X1 [K10754]
RFC2 (114585613): replication factor C subunit 2 [K10755]
RFC4 (114598040): replication factor C subunit 4 isoform X1 [K10755]
RFC5 (114586298): replication factor C subunit 5 isoform X1 [K10756]
RFC3 (114595794): replication factor C subunit 3 [K10756]
XPC (114591764): DNA repair protein complementing XP-C cells isoform X1 [K10838]
RAD23B (114587395): UV excision repair protein RAD23 homolog B isoform X1 [K10839]
RAD23A (114587854): UV excision repair protein RAD23 homolog A isoform X1 [K10839]
CETN2 (114589019): centrin-2 [K10840]
114607574: centrin-2-like [K10840]
ERCC6 (114596976): LOW QUALITY PROTEIN: DNA excision repair protein ERCC-6 [K10841]
MNAT1 (114601915): LOW QUALITY PROTEIN: CDK-activating kinase assembly factor MAT1 [K10842]
ERCC3 (114603543): general transcription and DNA repair factor IIH helicase subunit XPB [K10843; EC 5.6.2.4]
ERCC2 (114603135): LOW QUALITY PROTEIN: general transcription and DNA repair factor IIH helicase subunit XPD [K10844; EC 5.6.2.3]
GTF2H5 (114594292): general transcription factor IIH subunit 5 [K10845]
ERCC5 (114596506): DNA repair protein complementing XP-G cells-like isoform X1 [K10846]
XPA (114587871): LOW QUALITY PROTEIN: DNA repair protein complementing XP-A cells [K10847]
ERCC4 (114584320): DNA repair endonuclease XPF [K10848; EC 3.1.-.-]
ERCC1 (114603149): DNA excision repair protein ERCC-1 isoform X1 [K10849]
114589799: DNA-directed RNA polymerase II subunit GRINL1A-like [K21987]
UVSSA (114596949): UV-stimulated scaffold protein A isoform X1 [K23720]

This pathway is Nucleotide excision repair - Podarcis muralis (common wall lizard).
KEGG pathway pmua03420
Class: Genetic Information Processing > Replication and repair

Nucleotide excision repair (NER) is a mechanism to recognize and repair bulky DNA damage caused by compounds, environmental carcinogens, and exposure to UV-light. In humans hereditary defects in the NER pathway are linked to at least three diseases: xeroderma pigmentosum (XP), Cockayne syndrome (CS), and trichothiodystrophy (TTD). The repair of damaged DNA involves at least 30 polypeptides within two different sub-pathways of NER known as transcription-coupled repair (TCR-NER) and global genome repair (GGR-NER). TCR refers to the expedited repair of lesions located in the actively transcribed strand of genes by RNA polymerase II (RNAP II). In GGR-NER the first step of damage recognition involves XPC-hHR23B complex together with XPE complex (in prokaryotes, uvrAB complex). The following steps of GGR-NER and TCR-NER are similar.
